Pathway: Glycolysis / Gluconeogenesis - Edwardsiella ictaluri
KEGG pathway eic00010
Organism: Edwardsiella ictaluri (Prokaryotes > Bacteria > Enterobacteria > Edwardsiella)
Derived from the reference map by orthology, which does not show that the pathway is active here.
Class: Metabolism > Carbohydrate metabolism

Glycolysis (Embden-Meyerhof pathway), glucose => pyruvate (module M00001, complete in this genome)
1. alpha-D-Glucose => alpha-D-Glucose 6-phosphate. ATP + alpha-D-Glucose <=> ADP + alpha-D-Glucose 6-phosphate (R01786, EC 2.7.1.2). Catalysed by glucokinase: NT01EI_1269.
2. alpha-D-Glucose 6-phosphate <=> D-Fructose 6-phosphate (R13199, EC 5.3.1.9). Catalysed by glucose-6-phosphate isomerase: NT01EI_0210.
3. D-Fructose 6-phosphate => D-Fructose 1,6-bisphosphate. ATP + D-Fructose 6-phosphate <=> ADP + D-Fructose 1,6-bisphosphate (R00756, EC 2.7.1.11). Catalysed by 6-phosphofructokinase 1: NT01EI_3808; 6-phosphofructokinase 2: NT01EI_1878.
4. D-Fructose 1,6-bisphosphate <=> Glycerone phosphate + D-Glyceraldehyde 3-phosphate (R01068, EC 4.1.2.13). Catalysed by fructose-bisphosphate aldolase, class II: NT01EI_1760, NT01EI_3367.
5. Glycerone phosphate <=> D-Glyceraldehyde 3-phosphate. D-Glyceraldehyde 3-phosphate <=> Glycerone phosphate (R01015, EC 5.3.1.1). Catalysed by triosephosphate isomerase (TIM): NT01EI_3785.
6. D-Glyceraldehyde 3-phosphate <=> 3-Phospho-D-glyceroyl phosphate. D-Glyceraldehyde 3-phosphate + Orthophosphate + NAD+ <=> 3-Phospho-D-glyceroyl phosphate + NADH + H+ (R01061, EC 1.2.1.12). Catalysed by glyceraldehyde 3-phosphate dehydrogenase (phosphorylating): NT01EI_1641.
7. 3-Phospho-D-glyceroyl phosphate <=> 3-Phospho-D-glycerate. ATP + 3-Phospho-D-glycerate <=> ADP + 3-Phospho-D-glyceroyl phosphate (R01512, EC 2.7.2.3). Catalysed by phosphoglycerate kinase: NT01EI_3368.
8. 3-Phospho-D-glycerate <=> 2-Phospho-D-glycerate. 2-Phospho-D-glycerate <=> 3-Phospho-D-glycerate (R01518, EC 5.4.2.11, 5.4.2.12). Catalysed by 2,3-bisphosphoglycerate-dependent phosphoglycerate mutase: NT01EI_2846; 2,3-bisphosphoglycerate-independent phosphoglycerate mutase: NT01EI_3819; 2,3-bisphosphoglycerate-dependent phosphoglycerate mutase: NT01EI_0625.
9. 2-Phospho-D-glycerate <=> Phosphoenolpyruvate. 2-Phospho-D-glycerate <=> Phosphoenolpyruvate + H2O (R00658, EC 4.2.1.11). Catalysed by enolase 1/2/3: NT01EI_3022.
10. Phosphoenolpyruvate => Pyruvate. ATP + Pyruvate <=> ADP + Phosphoenolpyruvate (R00200, EC 2.7.1.40). Catalysed by pyruvate kinase: NT01EI_1605, NT01EI_1846.

Gluconeogenesis, oxaloacetate => fructose-6P (module M00003, complete in this genome)
1. Oxaloacetate => Phosphoenolpyruvate. ATP + Oxaloacetate <=> ADP + Phosphoenolpyruvate + CO2 (R00341, EC 4.1.1.49). Catalysed by phosphoenolpyruvate carboxykinase (ATP): NT01EI_3643.
2. Phosphoenolpyruvate <=> 2-Phospho-D-glycerate. Reaction R00658 (NT01EI_3022), as in step 9 of module M00001.
3. 2-Phospho-D-glycerate <=> 3-Phospho-D-glycerate. Reaction R01518 (NT01EI_2846, NT01EI_3819, NT01EI_0625), as in step 8 of module M00001.
4. 3-Phospho-D-glycerate <=> 3-Phospho-D-glyceroyl phosphate. Reaction R01512 (NT01EI_3368), as in step 7 of module M00001.
5. 3-Phospho-D-glyceroyl phosphate <=> D-Glyceraldehyde 3-phosphate. Reaction R01061 (NT01EI_1641), as in step 6 of module M00001.
6. D-Glyceraldehyde 3-phosphate <=> Glycerone phosphate. Reaction R01015 (NT01EI_3785), as in step 5 of module M00001.
7. Glycerone phosphate + D-Glyceraldehyde 3-phosphate <=> D-Fructose 1,6-bisphosphate. Reaction R01068 (NT01EI_1760, NT01EI_3367), as in step 4 of module M00001.
8. D-Fructose 1,6-bisphosphate => D-Fructose 6-phosphate. D-Fructose 1,6-bisphosphate + H2O <=> D-Fructose 6-phosphate + Orthophosphate (R00762, EC 3.1.3.11). Catalysed by fructose-1,6-bisphosphatase II: NT01EI_3791; fructose-1,6-bisphosphatase I: NT01EI_0441.

Pyruvate oxidation, pyruvate => acetyl-CoA (module M00307, complete in this genome)
1. Pyruvate + Thiamin diphosphate => 2-(alpha-Hydroxyethyl)thiamine diphosphate. Pyruvate + Thiamin diphosphate <=> 2-(alpha-Hydroxyethyl)thiamine diphosphate + CO2 (R00014, EC 1.2.4.1). Catalysed by pyruvate dehydrogenase E1 component: pyruvate dehydrogenase (NT01EI_0758).
2. 2-(alpha-Hydroxyethyl)thiamine diphosphate + Enzyme N6-(lipoyl)lysine <=> [Dihydrolipoyllysine-residue acetyltransferase] S-acetyldihydrolipoyllysine + Thiamin diphosphate (R03270, EC 1.2.4.1). Catalysed by pyruvate dehydrogenase E1 component: pyruvate dehydrogenase.
3. [Dihydrolipoyllysine-residue acetyltransferase] S-acetyldihydrolipoyllysine <=> Acetyl-CoA + Enzyme N6-(dihydrolipoyl)lysine. Acetyl-CoA + Enzyme N6-(dihydrolipoyl)lysine <=> CoA + [Dihydrolipoyllysine-residue acetyltransferase] S-acetyldihydrolipoyllysine (R02569, EC 2.3.1.12). Catalysed by pyruvate dehydrogenase E2 component (dihydrolipoyllysine-residue acetyltransferase): NT01EI_0759.
- Alternative to steps 1-3: Pyruvate => Acetyl-CoA. Pyruvate + CoA + NAD+ <=> Acetyl-CoA + CO2 + NADH + H+ (R00209, EC 1.2.1.104). Catalysed by pyruvate dehydrogenase E1 component: pyruvate dehydrogenase; dihydrolipoyl dehydrogenase: NT01EI_0760, NT01EI_3843; pyruvate dehydrogenase E2 component (dihydrolipoyllysine-residue acetyltransferase): NT01EI_0759. Alternatively: 2 Reduced ferredoxin + Acetyl-CoA + CO2 + 2 H+ <=> 2 Oxidized ferredoxin + Pyruvate + CoA (R01196, EC 1.2.7.1). Catalysed by pyruvate-ferredoxin/flavodoxin oxidoreductase: NT01EI_1930. Alternatively: Pyruvate + CoA + Oxidized flavodoxin <=> Acetyl-CoA + CO2 + Reduced flavodoxin (R10866, EC 1.2.8.1). Catalysed by pyruvate-ferredoxin/flavodoxin oxidoreductase: NT01EI_1930.
4. Enzyme N6-(dihydrolipoyl)lysine <=> Enzyme N6-(lipoyl)lysine. Enzyme N6-(dihydrolipoyl)lysine + NAD+ <=> Enzyme N6-(lipoyl)lysine + NADH + H+ (R07618, EC 1.8.1.4). Catalysed by dihydrolipoyl dehydrogenase: NT01EI_0760, NT01EI_3843.

Further reactions
- alpha-D-Glucose <=> beta-D-Glucose (R01602, EC 5.1.3.3). Catalysed by aldose 1-epimerase: NT01EI_2844.
- beta-D-Glucose => beta-D-Glucose 6-phosphate. ATP + beta-D-Glucose <=> ADP + beta-D-Glucose 6-phosphate (R01600, EC 2.7.1.2). Catalysed by glucokinase: NT01EI_1269.
- alpha-D-Glucose 6-phosphate <=> beta-D-Glucose 6-phosphate (R02739, EC 5.1.3.15, 5.3.1.9). Catalysed by glucose-6-phosphate 1-epimerase: NT01EI_1640; glucose-6-phosphate isomerase: NT01EI_0210.
- alpha-D-Glucose 6-phosphate <=> beta-D-Fructose 6-phosphate (R02740, EC 5.3.1.9). Catalysed by glucose-6-phosphate isomerase: NT01EI_0210.
- Pyruvate <=> Phosphoenolpyruvate. ATP + Pyruvate + H2O <=> AMP + Phosphoenolpyruvate + Orthophosphate (R00199, EC 2.7.9.2). Catalysed by pyruvate, water dikinase: NT01EI_1916.
- Acetate => Acetyl-CoA. ATP + Acetate + CoA <=> AMP + Diphosphate + Acetyl-CoA (R00235, EC 6.2.1.1). Catalysed by acetyl-CoA synthetase: NT01EI_0193.
- Acetaldehyde <=> Acetate. Acetaldehyde + NADP+ + H2O <=> Acetate + NADPH + H+ (R00711, EC 1.2.1.-). Catalysed by aldehyde dehydrogenase: NT01EI_3474.
- Ethanol <=> Acetaldehyde. Ethanol + NAD+ <=> Acetaldehyde + NADH + H+ (R00754, EC 1.1.1.1). Catalysed by acetaldehyde dehydrogenase / alcohol dehydrogenase: NT01EI_1665; alcohol dehydrogenase: NT01EI_0882.
- D-Glucose 1-phosphate => alpha-D-Glucose. D-Glucose 1-phosphate + H2O <=> alpha-D-Glucose + Orthophosphate (R00947, EC 3.1.3.10). Catalysed by glucose-1-phosphatase: NT01EI_1946; glucose-1-phosphatase: NT01EI_3860.
- D-Glucose 1-phosphate <=> alpha-D-Glucose 6-phosphate (R00959, EC 5.4.2.2). Catalysed by phosphoglucomutase: NT01EI_2893.
- D-Glucose => alpha-D-Glucose 6-phosphate. Protein N(pi)-phospho-L-histidine + D-Glucose <=> Protein histidine + alpha-D-Glucose 6-phosphate (R02738, EC 2.7.1.199). Catalysed by sugar PTS system EIIA component: NT01EI_1242; glucose PTS system EIICB or EIICBA component: NT01EI_2361.
- Salicin => Salicin 6-phosphate. Protein N(pi)-phospho-L-histidine + Salicin <=> Protein histidine + Salicin 6-phosphate (R04394, EC 2.7.1.-). Catalysed by sugar PTS system EIIA component: NT01EI_1242.
- Arbutin => Arbutin 6-phosphate. Protein N(pi)-phospho-L-histidine + Arbutin <=> Protein histidine + Arbutin 6-phosphate (R05132, EC 2.7.1.-). Catalysed by sugar PTS system EIIA component: NT01EI_1242.

Modules complete in this genome
- Glycolysis, core module involving three-carbon compounds (M00002)
- Gluconeogenesis, oxaloacetate => fructose-6P (M00003)
- Glycolysis (Embden-Meyerhof pathway), glucose => pyruvate (M00001)
- Pyruvate oxidation, pyruvate => acetyl-CoA (M00307)
